Oxidoreductases: acting on a peroxide as acceptor (EC 1.11) in the metabolic network bigg_iJN678 of Synechocystis sp. (strain ATCC 27184 / PCC 6803 / Kazusa)

- Glutathione peridoxase (GTHPi): 2 glutathione + H2O2 <=> glutathione disulfide + 2 H2O [cytoplasm]. Genes: gpx1 or gpx2. EC 1.11.1.9
- Catalase (CAT): 2 H2O2 => O2 + 2 H2O [cytoplasm]. Genes: katG. EC 1.11.1.21
